MapMan bin: Lipid metabolism > phytosterol biosynthesis > plant sterol pathway > cyclopropylsterol isomerase (CPI)
Species: Phyllostachys edulis
Database: MapMan bin assignment (PLAZA 5.0)
Identifier: 5.5.1.8
Parent bin: Lipid metabolism > phytosterol biosynthesis > plant sterol pathway

Genes assigned to this bin (1):
- PH02Gene36303
